A KEGG organism pathway
Organism: Entomospira entomophila (Prokaryotes > Bacteria > Spirochaetota > Entomospira)
Derived from the reference map by orthology, which does not show that the pathway is active here.
Only part of this genome's gene assignments is listed here.

## Genes
- pnp (PVA45_04180): polyribonucleotide nucleotidyltransferase [K00962; EC 2.7.7.8]
- ruvC (PVA45_04685): crossover junction endodeoxyribonuclease RuvC [K01159; EC 3.1.21.10]
- dnaB (PVA45_00455): replicative DNA helicase [K02314; EC 5.6.2.3]
- dnaG (PVA45_03195): DNA primase [K02316; EC 2.7.7.101]
- polA (PVA45_06335): DNA polymerase I [K02335; EC 2.7.7.7]
- dnaE (PVA45_05710): DNA polymerase III subunit alpha [K02337; EC 2.7.7.7]
- dnaN (PVA45_02510): DNA polymerase III subunit beta [K02338; EC 2.7.7.7]
- holA (PVA45_03285): DNA polymerase III subunit delta [K02340; EC 2.7.7.7]
- ssb (PVA45_00435): single-strand DNA-binding protein [K03111]
- sbcD (PVA45_05795): DNA repair protein SbcD/Mre11 [K03547]
- ruvB (PVA45_00830): holliday junction DNA helicase RuvB [K03551; EC 5.6.2.4]
- recA (PVA45_03625): recombination protein RecA [K03553]
- recD (PVA45_02785): exodeoxyribonuclease V alpha subunit [K03581; EC 3.1.11.5]
- recF (PVA45_02505): DNA replication and repair protein RecF [K03629]
- recN (PVA45_03110): DNA repair protein RecN (Recombination protein N) [K03631]
- recG (PVA45_01490): ATP-dependent DNA helicase RecG [K03655; EC 5.6.2.4]
- priA (PVA45_03660): primosomal protein N' (replication factor Y) (superfamily II helicase) [K04066; EC 5.6.2.4]

The pathway described above: Homologous recombination - Entomospira entomophila
KEGG pathway eet03440
Class: Genetic Information Processing > Replication and repair
